Organism: Leptospira gomenensis. Proteins placed by automatic annotation (unreviewed entries).

Sub-pathway: L-serine from 3-phospho-D-glycerate
Step 1 of 3: phosphoglycerate dehydrogenase (EC 1.1.1.95); 2-oxoglutarate reductase (EC 1.1.1.399). Genes: EHQ17_02525 (A0A5F1YE74)
  (2R)-3-phosphoglycerate + NAD(+) = 3-phosphooxypyruvate + NADH + H(+) [RHEA:12641]
  (R)-2-hydroxyglutarate + NAD(+) = 2-oxoglutarate + NADH + H(+) [RHEA:49612]
Step 2 of 3: phosphoserine transaminase (EC 2.6.1.52). Genes: serC (EHQ17_05300, A0A5F1YD55)
  O-phospho-L-serine + 2-oxoglutarate = 3-phosphooxypyruvate + L-glutamate [RHEA:14329]
  4-(phosphooxy)-L-threonine + 2-oxoglutarate = (R)-3-hydroxy-2-oxo-4-phosphooxybutanoate + L-glutamate [RHEA:16573]
Step 3 of 3: phosphoserine phosphatase (EC 3.1.3.3). Genes: serB (EHQ17_06960, A0A5F1YTP1)
  O-phospho-L-serine + H2O = L-serine + phosphate [RHEA:21208]
  O-phospho-D-serine + H2O = D-serine + phosphate [RHEA:24873]

Pathway: L-serine biosynthesis (amino-acid biosynthesis) in Leptospira gomenensis.
